A KEGG organism pathway
Organism: Phycicoccus sp. HDW14 (Prokaryotes > Bacteria > Actinomycetota > Phycicoccus)
Projected from a reference pathway through KEGG orthologs, so not all of it need apply to this organism.

[Reaction sequence 1]
1. UDP-glucose <=> UDP-alpha-D-galactose (R00291, EC 5.1.3.2). Catalysed by UDP-glucose 4-epimerase: galE (G7075_15445).
2. UDP-alpha-D-galactose <=> UDP-alpha-D-galactofuranose (R00505, EC 5.4.99.9). Catalysed by UDP-galactopyranose mutase: G7075_08280.

[Reaction sequence 2 (genes listed for only part of it)]
1. D-Galactose <=> alpha-D-Galactose (R10619, EC 5.1.3.3). Catalysed by aldose 1-epimerase: G7075_13115.
2. alpha-D-Galactose => alpha-D-Galactose 1-phosphate. Reaction R01092. No gene is listed for this step.
3. alpha-D-Galactose 1-phosphate + UDP-glucose <=> UDP-alpha-D-galactose + D-Glucose 1-phosphate. UDP-glucose + alpha-D-Galactose 1-phosphate <=> D-Glucose 1-phosphate + UDP-alpha-D-galactose (R00955, EC 2.7.7.12). Catalysed by UDPglucose--hexose-1-phosphate uridylyltransferase: galT (G7075_19075).
4. UDP-alpha-D-galactose <=> UDP-glucose. Reaction R00291 (galE), as in step 1 of reaction sequence 1.

[Further reactions]
- alpha-D-Glucose <=> alpha-D-Glucose 6-phosphate. ATP + alpha-D-Glucose <=> ADP + alpha-D-Glucose 6-phosphate (R01786, EC 2.7.1.2). Catalysed by glucokinase: G7075_05345, G7075_16160.
- Galactan => D-Galactose. Galactan + H2O <=> D-Galactose + Galactan (R01105, EC 3.2.1.23). Catalysed by beta-galactosidase: G7075_19085.
- alpha-D-Galactosyl-(1->3)-1D-myo-inositol <=> D-Galactose + myo-Inositol. alpha-D-Galactosyl-(1->3)-1D-myo-inositol + H2O <=> myo-Inositol + D-Galactose (R01194, EC 3.2.1.22). Catalysed by alpha-galactosidase: G7075_15610.
- Raffinose => Sucrose. Raffinose + H2O <=> D-Galactose + Sucrose (R01103, EC 3.2.1.22). Catalysed by alpha-galactosidase: G7075_15610.
- Melibiose => D-Galactose + D-Glucose. Melibiose + H2O <=> D-Galactose + D-Glucose (R01101, EC 3.2.1.22). Catalysed by alpha-galactosidase: G7075_15610.
- Stachyose => D-Galactose + Raffinose. Stachyose + H2O <=> Raffinose + D-Galactose (R03634, EC 3.2.1.22). Catalysed by alpha-galactosidase: G7075_15610.
- D-Gal alpha 1->6D-Gal alpha 1->6D-Glucose => Melibiose + D-Galactose. D-Gal alpha 1->6D-Gal alpha 1->6D-Glucose + H2O <=> D-Galactose + Melibiose (R05549, EC 3.2.1.22). Catalysed by alpha-galactosidase: G7075_15610.
- D-Glucose 1-phosphate <=> UDP-glucose. UTP + D-Glucose 1-phosphate <=> Diphosphate + UDP-glucose (R00289, EC 2.7.7.9). Catalysed by UTP--glucose-1-phosphate uridylyltransferase: G7075_12470.
- 3-beta-D-Galactosyl-sn-glycerol <=> Glycerol + D-Galactose. 3-beta-D-Galactosyl-sn-glycerol + H2O <=> D-Galactose + Glycerol (R01104, EC 3.2.1.22). Catalysed by alpha-galactosidase: G7075_15610.
- Epimelibiose <=> D-Mannose + D-Galactose. Epimelibiose + H2O <=> D-Mannose + D-Galactose (R01329, EC 3.2.1.22). Catalysed by alpha-galactosidase: G7075_15610.
- Melibiitol <=> D-Sorbitol + D-Galactose. Melibiitol + H2O <=> D-Sorbitol + D-Galactose (R02926, EC 3.2.1.22). Catalysed by alpha-galactosidase: G7075_15610.

Name of this pathway: Galactose metabolism - Phycicoccus sp. HDW14
KEGG pathway phw00052
Class: Metabolism > Carbohydrate metabolism

[Modules complete in this genome]
- UDP-Galf biosynthesis, UDP-Glc => UDP-Galf (M01004)
